Organism: Capsicum annuum
Source: MapMan bin assignment (PLAZA 5.0)

Movement (8):
CAN.G220.70, CAN.G829.10, CAN.G771.40, CAN.G222.40, CAN.G638.42, CAN.G911.1, CAN.G694.48, CAN.G2204.5

Tobamovirus multiplication (11):
CAN.G458.4, CAN.G1075.40, CAN.G775.8, CAN.G569.20, CAN.G278.16, CAN.G105.17, CAN.G282.82, CAN.G523.64, CAN.G201.12, CAN.G222.38, CAN.G799.10

Infection (3):
CAN.G1891.4, CAN.G1126.53, CAN.G135.24

MapMan bin: External stimuli response > virus
Identifier: 26.11
Parent bin: External stimuli response
Child terms with annotated genes: External stimuli response > virus > virus movement (8); External stimuli response > virus > tobamovirus multiplication (11); External stimuli response > virus > virus infection (3)
